Purine metabolism - Nitrosomonas domestica wSCUT-1
KEGG pathway ndm00230
Organism: Nitrosomonas domestica wSCUT-1
Projected from a reference pathway through KEGG orthologs, so not all of it need apply to this organism.
Only part of this genome's gene assignments is listed here.
Class: Metabolism > Nucleotide metabolism

Reactions
- 5'-Phosphoribosyl-N-formylglycinamide => 2-(Formamido)-N1-(5'-phosphoribosyl)acetamidine. ATP + 5'-Phosphoribosyl-N-formylglycinamide + L-Glutamine + H2O <=> ADP + Orthophosphate + 2-(Formamido)-N1-(5'-phosphoribosyl)acetamidine + L-Glutamate (R04463, EC 6.3.5.3). Catalysed by phosphoribosylformylglycinamidine synthase: purL (RBH92_07720).
- 2-(Formamido)-N1-(5'-phosphoribosyl)acetamidine => Aminoimidazole ribotide. ATP + 2-(Formamido)-N1-(5'-phosphoribosyl)acetamidine <=> ADP + Orthophosphate + Aminoimidazole ribotide (R04208, EC 6.3.3.1). Catalysed by phosphoribosylformylglycinamidine cyclo-ligase: purM (RBH92_13560).
- Xanthosine 5'-phosphate => GMP. ATP + Xanthosine 5'-phosphate + Ammonia <=> AMP + Diphosphate + GMP (R01230, EC 6.3.5.2). Catalysed by GMP synthase (glutamine-hydrolysing): guaA (RBH92_08950).
- Xanthosine 5'-phosphate => GMP. ATP + Xanthosine 5'-phosphate + L-Glutamine + H2O <=> AMP + Diphosphate + GMP + L-Glutamate (R01231, EC 6.3.5.2). Catalysed by GMP synthase (glutamine-hydrolysing): guaA.
- Urea => HCO3- + Ammonia. Urea + 2 H2O <=> HCO3- + 2 Ammonia (R13420, EC 3.5.1.5). Catalysed by urease subunit alpha: ureC (RBH92_02675).
- Sulfate => Adenylyl sulfate. ATP + Sulfate <=> Diphosphate + Adenylyl sulfate (R00529, EC 2.7.7.4). Catalysed by sulfate adenylyltransferase subunit 2: cysD (RBH92_14110).

Modules complete in this genome
- De novo purine biosynthesis, PRPP + glutamine => IMP (M00048)
